Organism: Hyunsoonleella jejuensis. Proteins placed by automatic annotation (unreviewed entries).

Sub-pathway: glycine from L-serine
Step 1 of 1: glycine hydroxymethyltransferase (EC 2.1.2.1). Genes: glyA (SAMN05421824_2529, A0A1H9JHF3)
  (6R)-5,10-methylene-5,6,7,8-tetrahydrofolate + glycine + H2O = (6S)-5,6,7,8-tetrahydrofolate + L-serine [RHEA:15481]

Pathway: glycine biosynthesis (amino-acid biosynthesis) in Hyunsoonleella jejuensis.
